L-methionine biosynthesis via salvage pathway in Saccharothrix carnea

Class: Amino-acid biosynthesis. Proteins placed by automatic annotation (unreviewed entries).

Sub-pathway: L-methionine from S-methyl-5-thio-alpha-D-ribose 1-phosphate
Step 2 of 6: methylthioribulose 1-phosphate dehydratase (EC 4.2.1.109). Genes: mtnB (B0I31_103665, A0A2P8IEK8)
  5-(methylsulfanyl)-D-ribulose 1-phosphate = 5-methylsulfanyl-2,3-dioxopentyl phosphate + H2O [RHEA:15549]
Step 3 of 6: acireductone synthase (EC 3.1.3.77). Genes: mtnC (B0I31_103666, A0A2P8IEL0)
  5-methylsulfanyl-2,3-dioxopentyl phosphate + H2O = 1,2-dihydroxy-5-(methylsulfanyl)pent-1-en-3-one + phosphate [RHEA:21700]
Step 5 of 6: acireductone dioxygenase (Fe(2+)-requiring) (EC 1.13.11.54); acireductone dioxygenase (Ni(2+)-requiring) (EC 1.13.11.53). Genes: mtnD (B0I31_103664, A0A2P8IEL8)
  1,2-dihydroxy-5-(methylsulfanyl)pent-1-en-3-one + O2 = 4-methylsulfanyl-2-oxobutanoate + formate + 2 H(+) [RHEA:24504]
  1,2-dihydroxy-5-(methylsulfanyl)pent-1-en-3-one + O2 = 3-(methylsulfanyl)propanoate + CO + formate + 2 H(+) [RHEA:14161]
